One subsystem of EMBL GEMs Pelagibaca bermudensis HTCC2601, a genome-scale metabolic model of Pelagibaca bermudensis HTCC2601: 30 reactions and 24 genes.
The model file names no subsystems; reactions are grouped by the subsystem or pathway that their identifiers have in BiGG, VMH, KEGG or MetaCyc, so a group may be only a fragment of its pathway.

reaction | equation | compartment | EC | gene rule | PMID
Murein D,D-endopeptidase (murein5px4p) (periplasm) | H2O + Two disacharide linked murein units, pentapeptide crosslinked tetrapeptide (A2pm->D-ala) (middle of chain) -> Two linked disacharide pentapeptide and tetrapeptide murein units (uncrosslinked, middle of chain) | periplasm | - | WP_007793851.1 or WP_007794167.1 | -
Murein D,D-endopeptidase (murein4px4px4p) (periplasm) | H2O + Three disacharide linked murein units (tetrapeptide crosslinked tetrapeptide (A2pm->D-ala) & tetrapeptide corsslinked tetrapeptide (A2pm->D-ala)) (middle of chain) -> Three disacharide linked murein units (tetrapeptide crosslinked tetrapeptide (A2pm->D-ala), one uncrosslinked tetrapaptide) (middle of chain) | periplasm | - | WP_007793851.1 or WP_007794167.1 | -
Murein lytic transglycosylase (murein4px4p4p) (periplasm) | Three disacharide linked murein units (tetrapeptide crosslinked tetrapeptide (A2pm->D-ala), one uncrosslinked tetrapaptide) (middle of chain) -> N-Acetyl-D-glucosamine(anhydrous)N-Acetylmuramyl-tetrapeptide + Two disacharide linked murein units, tetrapeptide corsslinked tetrapeptide (A2pm->D-ala) (middle of chain) | periplasm | - | WP_007792226.1 or WP_007793949.1 or WP_007795596.1 or JF542_RS03535 or WP_040545004.1 | -
N-Acetyl-D-glucosamine(anhydrous)N-Acetylmuramyl-tetrapeptide amidase (periplasm) | N-Acetyl-D-glucosamine(anhydrous)N-Acetylmuramyl-tetrapeptide + H2O -> L-alanine-D-glutamate-meso-2,6-diaminoheptanedioate-D-alanine + N-Acetyl-D-glucosamine(anhydrous)N-Acetylmuramic acid | periplasm | - | WP_007799303.1 | -
Tetrapeptide (LalaDgluMdapDala) transport via ABC system (periplasm) | ATP [cytosol] + H2O [cytosol] + L-alanine-D-glutamate-meso-2,6-diaminoheptanedioate-D-alanine [periplasm] -> L-alanine-D-glutamate-meso-2,6-diaminoheptanedioate-D-alanine [cytosol] + ADP [cytosol] + H+ [cytosol] + Phosphate [cytosol] | several | - | WP_007797245.1 and oppB and WP_007797253.1 and WP_007798509.1 and WP_007801441.1 | -
Tetrapeptide L,D-carboxypeptidase | L-alanine-D-glutamate-meso-2,6-diaminoheptanedioate-D-alanine + H2O -> L-alanine-D-glutamate-meso-2,6-diaminoheptanedioate + D-Alanine | cytosol | - | - | -
L-alanyl-gamma-D-glutamyl-meso-diaminopimelate hydrolase | L-alanine-D-glutamate-meso-2,6-diaminoheptanedioate + H2O -> Meso-2,6-Diaminoheptanedioate + L-alanine-D-glutamate | cytosol | - | - | -
L-alanyl-gamma-glutamate epimerase | L-alanine-D-glutamate <-> L-alanine-L-glutamate | cytosol | 5.1.1.20 | WP_040544367.1 | -
L-alanyl-gamma-L-glutamate peptidase | L-alanine-L-glutamate + H2O -> L-Alanine + L-Glutamate | cytosol | 3.4.13.18 | - | -
UDP-N-acetylmuramate:L-alanyl-gamma-D-glutamyl-meso-diaminopimelate ligase | L-alanine-D-glutamate-meso-2,6-diaminoheptanedioate + ATP + UDP-N-acetylmuramate -> ADP + H+ + Phosphate + UDP-N-acetylmuramoyl-L-alanyl-D-gamma-glutamyl-meso-2,6-diaminopimelate | cytosol | - | - | -
GlcNAc-anhMurNAc tetrapeptide transport in via proton symport (periplasm) | N-Acetyl-D-glucosamine(anhydrous)N-Acetylmuramyl-tetrapeptide [periplasm] + H+ [periplasm] -> N-Acetyl-D-glucosamine(anhydrous)N-Acetylmuramyl-tetrapeptide [cytosol] + H+ [cytosol] | several | - | - | -
N-Acetyl-D-glucosamine(anhydrous)N-Acetylmuramyl-tetrapeptide amidase | N-Acetyl-D-glucosamine(anhydrous)N-Acetylmuramyl-tetrapeptide + H2O -> L-alanine-D-glutamate-meso-2,6-diaminoheptanedioate-D-alanine + N-Acetyl-D-glucosamine(anhydrous)N-Acetylmuramic acid | cytosol | - | WP_007801294.1 | -
N-Acetyl-D-glucosamine(anhydrous)N-Acetylmuramyl beta -1,4-N-acetylglucosaminidase | N-Acetyl-D-glucosamine(anhydrous)N-Acetylmuramic acid + H2O -> N-Acetyl-D-glucosamine + 1,6-anhydrous-N-Acetylmuramate | cytosol | - | WP_007800899.1 | -
N-acetylglucosamine kinase | N-Acetyl-D-glucosamine + ATP -> N-Acetyl-D-glucosamine 6-phosphate + ADP + H+ | cytosol | 2.7.1.59 | - | -
1,6-anhydrous-N-Acetylmuramate kinase | 1,6-anhydrous-N-Acetylmuramate + ATP + H2O -> N-acetylmuramate 6-phosphate + ADP + H+ | cytosol | - | WP_083793936.1 | -
N-Acetyl-D-glucosamine(anhydrous)N-Acetylmuramyl-tetrapeptide L,D-carboxypeptidase | N-Acetyl-D-glucosamine(anhydrous)N-Acetylmuramyl-tetrapeptide + H2O -> D-Alanine + N-Acetyl-D-glucosamine(anhydrous)N-Acetylmuramyl-tripeptide | cytosol | - | - | -
N-Acetyl-D-glucosamine(anhydrous)N-Acetylmuramyl-tripeptide amidase | N-Acetyl-D-glucosamine(anhydrous)N-Acetylmuramyl-tripeptide + H2O -> L-alanine-D-glutamate-meso-2,6-diaminoheptanedioate + N-Acetyl-D-glucosamine(anhydrous)N-Acetylmuramic acid | cytosol | - | WP_007801294.1 | -
N-Acetyl-D-glucosamine(anhydrous)N-Acetylmuramyl-tripeptide beta -1,4-N-acetylglucosaminidase | N-Acetyl-D-glucosamine(anhydrous)N-Acetylmuramyl-tripeptide + H2O -> N-Acetyl-D-glucosamine + 1,6-anhydrous-N-Acetylmuramyl-tripeptide | cytosol | - | WP_007800899.1 | -
Anhydrous-N-Acetylmuramyl-tripeptide amidase | 1,6-anhydrous-N-Acetylmuramyl-tripeptide + H2O -> L-alanine-D-glutamate-meso-2,6-diaminoheptanedioate + 1,6-anhydrous-N-Acetylmuramate | cytosol | - | WP_007801294.1 | -
N-Acetyl-D-glucosamine(anhydrous)N-Acetylmuramyl-tetrapeptide beta -1,4-N-acetylglucosaminidase | N-Acetyl-D-glucosamine(anhydrous)N-Acetylmuramyl-tetrapeptide + H2O -> N-Acetyl-D-glucosamine + 1,6-anhydrous-N-Acetylmuramyl-tetrapeptide | cytosol | - | WP_007800899.1 | -
Anhydrous-N-Acetylmuramyl-tetrapeptide amidase | 1,6-anhydrous-N-Acetylmuramyl-tetrapeptide + H2O -> L-alanine-D-glutamate-meso-2,6-diaminoheptanedioate-D-alanine + 1,6-anhydrous-N-Acetylmuramate | cytosol | - | WP_007801294.1 | -
Murein D,D-endopeptidase (murein4px4p) (periplasm) | H2O + Two disacharide linked murein units, tetrapeptide corsslinked tetrapeptide (A2pm->D-ala) (middle of chain) -> Two linked disacharide tetrapeptide murein units (uncrosslinked, middle of chain) | periplasm | - | WP_007793851.1 or WP_007794167.1 | -
Murein lytic transglycosylase (murein4p4p) (periplasm) | Two linked disacharide tetrapeptide murein units (uncrosslinked, middle of chain) -> 2 N-Acetyl-D-glucosamine(anhydrous)N-Acetylmuramyl-tetrapeptide | periplasm | - | WP_007792226.1 or WP_007793949.1 or WP_007795596.1 or JF542_RS03535 or WP_040545004.1 | -
Murein L,D-endopeptidase (murein3px3p) (periplasm) | H2O + Two disacharide linked murein units, tripeptide crosslinked tripeptide (A2pm->A2pm) (middle of chain) -> Two linked disacharide tripeptide murein units (uncrosslinked, middle of chain) | periplasm | - | WP_007792211.1 or WP_007792214.1 or WP_007793726.1 or WP_007793882.1 or JF542_RS22640 or JF542_RS17780 | -
Murein lytic transglycosylase (murein3p3p) (periplasm) | Two linked disacharide tripeptide murein units (uncrosslinked, middle of chain) -> 2 N-Acetyl-D-glucosamine(anhydrous)N-Acetylmuramyl-tripeptide | periplasm | - | WP_007792226.1 or WP_007793949.1 or WP_007795596.1 or JF542_RS03535 or WP_040545004.1 | -
N-Acetyl-D-glucosamine(anhydrous)N-Acetylmuramyl-tripeptide amidase (periplasm) | N-Acetyl-D-glucosamine(anhydrous)N-Acetylmuramyl-tripeptide + H2O -> L-alanine-D-glutamate-meso-2,6-diaminoheptanedioate + N-Acetyl-D-glucosamine(anhydrous)N-Acetylmuramic acid | periplasm | - | WP_007799303.1 | -
Tripeptide (LalaDgluMdap) transport via ABC system (periplasm) | ATP [cytosol] + H2O [cytosol] + L-alanine-D-glutamate-meso-2,6-diaminoheptanedioate [periplasm] -> L-alanine-D-glutamate-meso-2,6-diaminoheptanedioate [cytosol] + ADP [cytosol] + H+ [cytosol] + Phosphate [cytosol] | several | - | (WP_007797245.1 and oppB and WP_007797253.1 and WP_007798509.1 and WP_007801441.1) or (oppB and WP_007797253.1 and WP_007798509.1 and WP_007799035.1 and WP_007801441.1) | -
GlcNAc-anhMurNAc tripeptide transport in via proton symport (periplasm) | N-Acetyl-D-glucosamine(anhydrous)N-Acetylmuramyl-tripeptide [periplasm] + H+ [periplasm] -> N-Acetyl-D-glucosamine(anhydrous)N-Acetylmuramyl-tripeptide [cytosol] + H+ [cytosol] | several | - | - | -
Murein L,D-endopeptidase (murein5px3p) (periplasm) | H2O + Two disacharide linked murein units, pentapeptide corsslinked tripeptide (A2pm->A2pm) (middle of chain) -> Two linked disacharide pentapeptide and tripeptide murein units (uncrosslinked, middle of chain) | periplasm | - | WP_007792211.1 or WP_007792214.1 or WP_007793726.1 or WP_007793882.1 or JF542_RS22640 or JF542_RS17780 | -
Murein lytic transglycosylase (murein4p3p) (periplasm) | Two linked disacharide tetrapeptide and tripeptide murein units (uncrosslinked, middle of chain) -> N-Acetyl-D-glucosamine(anhydrous)N-Acetylmuramyl-tripeptide + N-Acetyl-D-glucosamine(anhydrous)N-Acetylmuramyl-tetrapeptide | periplasm | - | WP_007792226.1 or WP_007793949.1 or WP_007795596.1 or JF542_RS03535 or WP_040545004.1 | -

Genes: WP_007797245.1, oppB, WP_007797253.1, WP_007798509.1, WP_007801441.1, WP_007799035.1, WP_007801294.1, WP_007799303.1, WP_007800899.1, WP_040544367.1, WP_083793936.1, WP_007793851.1, WP_007794167.1, WP_007792211.1, WP_007792214.1, WP_007793726.1, WP_007793882.1, JF542_RS22640, JF542_RS17780, WP_007792226.1, WP_007793949.1, WP_007795596.1, JF542_RS03535, WP_040545004.1

Subsystem: Murein Recycling